CMP-KDO biosynthesis II (from D-arabinose 5-phosphate)

Organism: Panicum hallii var. hallii ("HAL2")
Source: Plant Reactome R-PHH-1119532; GO: purine deoxyribonucleotide biosynthetic process (GO:0009153)

Inferred computationally, by protein orthology, from the curated rice pathway; names of forms and residue numbers follow that pathway's proteins.

Parent pathway: Carbohydrate metabolism

Steps (the source gives no order):

(1) 2-dehydro-3-deoxyphosphooctonate aldolase
Inputs: D-arabinose 5-phosphate + H2O + PEP
Outputs: 3-deoxy-D-manno-octulosonate 8-P + Pi
Location: cytosol
Catalyst: GQ55_3G057000, 3-deoxy-8-phosphooctulonate synthase activity (EC 2.5.1.55)
Where:
  D-arabinose 5-phosphate = aldehydo-D-arabinose 5-phosphate
  PEP = phosphonatoenolpyruvate
  3-deoxy-D-manno-octulosonate 8-P = 8-phospho-3-deoxy-D-manno-oct-2-ulosonic acid

(2) 3-deoxy-manno-octulosonate cytidylyltransferase
Inputs: 3-deoxy-D-manno-octulosonate + CTP
Outputs: CMP-3-deoxy-D-manno-octulosonate + PPi
Location: cytosol
Catalyst: GQ55_3G172100, 3-deoxy-manno-octulosonate cytidylyltransferase activity (EC 2.7.7.38)
Where:
  3-deoxy-D-manno-octulosonate = keto-3-deoxy-D-manno-octulosonic acid
  CMP-3-deoxy-D-manno-octulosonate = CMP-3-deoxy-alpha-D-manno-octulosonic acid

Genes (2): GQ55_3G057000, GQ55_3G172100